Organism: Labrenzia CP4, genome GCF_001579905.1 (Alphaproteobacteria); 21 of 21 orthologous groups of one pathway present.

- RpsA, Ribosomal protein S1 (COG0539): ACP90_RS25295 (WP_062490754.1, 565 aa)
- RpsB, Ribosomal protein S2 (COG0052): ACP90_RS13815 (WP_031268422.1, 266 aa)
- RpsC, Ribosomal protein S3 (COG0092): ACP90_RS12675 (WP_006936448.1, 242 aa)
- RpsD, Ribosomal protein S4 or related protein (COG0522): ACP90_RS10965 (WP_023000837.1, 205 aa)
- RpsE, Ribosomal protein S5 (COG0098): ACP90_RS12730 (WP_006936434.1, 188 aa)
- RpsF, Ribosomal protein S6 (COG0360): ACP90_RS17245 (WP_023003965.1, 148 aa)
- RpsG, Ribosomal protein S7 (COG0049): ACP90_RS12625 (WP_023001588.1, 156 aa)
- RpsH, Ribosomal protein S8 (COG0096): ACP90_RS12715 (WP_006936438.1, 132 aa)
- RpsI, Ribosomal protein S9 (COG0103): ACP90_RS16095 (WP_022999426.1, 158 aa)
- RpsJ, Ribosomal protein S10 (COG0051): ACP90_RS12640 (WP_006936455.1, 102 aa)
- RpsK, Ribosomal protein S11 (COG0100): ACP90_RS12760 (WP_006936427.1, 129 aa)
- RpsL, Ribosomal protein S12 (COG0048): ACP90_RS12620 (WP_006936459.1, 123 aa)
- RpsM, Ribosomal protein S13 (COG0099): ACP90_RS12755 (WP_031268319.1, 122 aa)
- RpsN, Ribosomal protein S14 (COG0199): ACP90_RS12710 (WP_006936439.1, 101 aa)
- RpsO, Ribosomal protein S15P/S13E (COG0184): ACP90_RS26090 (WP_006935430.1, 89 aa)
- RpsP, Ribosomal protein S16 (COG0228): ACP90_RS00935 (WP_023014459.1, 132 aa)
- RpsQ, Ribosomal protein S17 (COG0186): ACP90_RS12690 (WP_022998245.1, 76 aa)
- RpsR, Ribosomal protein S18 (COG0238): ACP90_RS17250 (WP_023003964.1, 82 aa)
- RpsS, Ribosomal protein S19 (COG0185): ACP90_RS12665 (WP_022998243.1, 92 aa)
- RpsT, Ribosomal protein S20 (COG0268): ACP90_RS26280 (WP_022999146.1, 88 aa)
- RpsU, Ribosomal protein S21 (COG0828): ACP90_RS04610 (WP_008188883.1, 75 aa)

Pathway or system: Ribosome 30S subunit.
